L-lysine degradation via saccharopine pathway in Photobacterium aphoticum

Class: Amino-acid degradation. Proteins placed by automatic annotation (unreviewed entries).

Sub-pathway: glutaryl-CoA from L-lysine
Step 6 of 6: dihydrolipoyllysine-residue succinyltransferase (EC 2.3.1.61). Genes: ABT58_13800 (A0A0J1GJX8)
  N(6)-[(R)-dihydrolipoyl]-L-lysyl-[protein] + succinyl-CoA = N(6)-[(R)-S(8)-succinyldihydrolipoyl]-L-lysyl-[protein] + CoA [RHEA:15213]
